# Methane metabolism - Helicobacter heilmannii
KEGG pathway hhm00680
Organism: Helicobacter heilmannii (Prokaryotes > Bacteria > Campylobacterota > Helicobacter)
Projected from a reference pathway through KEGG orthologs, so not all of it need apply to this organism.
Class: Metabolism > Energy metabolism

[Serine biosynthesis, glycerate-3P => serine (module M00020, partly present)]
1. 3-Phospho-D-glycerate => 3-Phosphonooxypyruvate. 3-Phospho-D-glycerate + NAD+ <=> 3-Phosphonooxypyruvate + NADH + H+ (R01513, EC 1.1.1.95). Catalysed by D-3-phosphoglycerate dehydrogenase / 2-oxoglutarate reductase: BN341_19650.
2. 3-Phosphonooxypyruvate => O-Phospho-L-serine. Reaction R04173. No gene is listed for this step.
3. O-Phospho-L-serine => L-Serine. O-Phospho-L-serine + H2O <=> L-Serine + Orthophosphate (R00582, EC 3.1.3.3). Catalysed by phosphoserine phosphatase: BN341_16270.

[Formaldehyde assimilation, xylulose monophosphate pathway (module M00344, partly present)]
1. Formaldehyde => Glycerone. Reaction R01440. No gene is listed for this step.
2. Glycerone => Glycerone phosphate. Reaction R01011. No gene is listed for this step.
3. Glycerone phosphate <=> D-Fructose 1,6-bisphosphate. D-Fructose 1,6-bisphosphate <=> Glycerone phosphate + D-Glyceraldehyde 3-phosphate (R01068, EC 4.1.2.13). Catalysed by fructose-bisphosphate aldolase, class II: BN341_9650.
4. D-Fructose 1,6-bisphosphate => D-Fructose 6-phosphate. D-Fructose 1,6-bisphosphate + H2O <=> D-Fructose 6-phosphate + Orthophosphate (R00762, EC 3.1.3.11). Catalysed by fructose-1,6-bisphosphatase I: BN341_17240.

[Further reactions]
2-Phospho-D-glycerate <=> Phosphoenolpyruvate. 2-Phospho-D-glycerate <=> Phosphoenolpyruvate + H2O (R00658, EC 4.2.1.11). Catalysed by enolase 1/2/3: BN341_1340.
Phosphoenolpyruvate => Oxaloacetate. Orthophosphate + Oxaloacetate <=> H2O + Phosphoenolpyruvate + CO2 (R00345, EC 4.1.1.31). Catalysed by phosphoenolpyruvate carboxylase: BN341_12540.
Acetate <=> Acetyl phosphate. ATP + Acetate <=> ADP + Acetyl phosphate (R00315, EC 2.7.2.1). Catalysed by acetate kinase: BN341_1290.
Acetyl phosphate <=> Acetyl-CoA. Acetyl-CoA + Orthophosphate <=> CoA + Acetyl phosphate (R00230, EC 2.3.1.8). Catalysed by phosphate acetyltransferase: BN341_1300.
2-Phospho-D-glycerate <=> 3-Phospho-D-glycerate (R01518, EC 5.4.2.12). Catalysed by 2,3-bisphosphoglycerate-independent phosphoglycerate mutase: BN341_17290, BN341_17370.
Formate => CO2. Formate + NAD+ <=> H+ + CO2 + NADH (R00519, EC 1.17.1.9). Catalysed by formate dehydrogenase major subunit: BN341_4860; formate dehydrogenase iron-sulfur subunit: BN341_4870.
CO2 => Formate. CO2 + Hydrogen <=> Formate (R12754, EC 1.17.98.5). Catalysed by formate dehydrogenase (hydrogenase) / hydrogen-dependent carbon dioxide reductase: BN341_4830, BN341_4850.
Acetyl-CoA => Pyruvate. 2 Reduced ferredoxin + Acetyl-CoA + CO2 + 2 H+ <=> 2 Oxidized ferredoxin + Pyruvate + CoA (R01196, EC 1.2.7.1). Catalysed by pyruvate ferredoxin oxidoreductase alpha subunit: BN341_16550; pyruvate ferredoxin oxidoreductase beta subunit: BN341_16560; pyruvate ferredoxin oxidoreductase delta subunit: BN341_16540.

[Other genes on the map]
BN341_4880: Putative formate dehydrogenase, cytochrome
